D-Amino acid metabolism - Halopiger xanaduensis
KEGG pathway hxa00470
Organism: Halopiger xanaduensis (Prokaryotes > Archaea > Methanobacteriota > Halopiger)
Projected from a reference pathway through KEGG orthologs, so not all of it need apply to this organism.
Class: Metabolism > Metabolism of other amino acids

Reactions:
  2,5-Dioxopentanoate => 2-Oxoglutarate. 2,5-Dioxopentanoate + NADP+ + H2O <=> 2-Oxoglutarate + NADPH + H+ (R00264, EC 1.2.1.26). Catalysed by 2,5-dioxopentanoate dehydrogenase: Halxa_3764, Halxa_3792.
  D-Glutamine => D-Glutamate. D-Glutamine + H2O <=> D-Glutamate + Ammonia (R01579, EC 3.5.1.2). Catalysed by phosphoribosylformylglycinamidine synthase subunit PurQ / glutaminase: Halxa_1705.
  D-Glutamate => N-Acetyl-D-glutamate. D-Glutamate + Acetyl-CoA <=> N-Acetyl-D-glutamate + CoA (R13096, EC 2.3.1.-). Catalysed by D-glutamate N-acetyltransferase: Halxa_1662.
  N-Acetyl-D-glutamate <=> N-Acetyl-L-glutamate (R13097, EC 5.1.1.25). Catalysed by L-Ala-D/L-Glu epimerase / N-acetyl-D-glutamate racemase: Halxa_1661.
  meso-2,6-Diaminoheptanedioate => L-Lysine. meso-2,6-Diaminoheptanedioate <=> L-Lysine + CO2 (R00451, EC 4.1.1.20). Catalysed by diaminopimelate decarboxylase: Halxa_3656.
